EMBL GEMs Pseudoxanthomonas indica P15: Transport
Organism: Pseudoxanthomonas indica P15
44 reactions and 29 genes.
The model file names no subsystems; reactions are grouped by the subsystem or pathway that their identifiers have in BiGG, VMH, KEGG or MetaCyc, so a group may be only a fragment of its pathway.

1. 2 Phosphoglycolate transport inout via proton symport
   H+ [extracellular space] + 2-Phosphoglycolate [extracellular space] <=> 2-Phosphoglycolate [cytosol] + H+ [cytosol]

2. Adenosine transport in via proton symport
   Adenosine [extracellular space] + H+ [extracellular space] => Adenosine [cytosol] + H+ [cytosol]
   Genes: WP_079724427.1

3. L aspartate reversible transport via proton symport
   L-Aspartate [extracellular space] + H+ [extracellular space] <=> L-Aspartate [cytosol] + H+ [cytosol]
   Genes: WP_079723856.1

4. Cadminum transport out via antiport
   Cadmium [cytosol] + H+ [extracellular space] + Potassium [extracellular space] => H+ [cytosol] + Potassium [cytosol] + Cadmium [extracellular space]
   Genes: WP_079722971.1

5. Choline sulfate transport in via ABC system
   ATP [cytosol] + H2O [cytosol] + Choline sulfate [extracellular space] => ADP [cytosol] + H+ [cytosol] + Phosphate [cytosol] + Choline sulfate [cytosol]

6. Citrate transport in via Mn complex
   Citrate [extracellular space] + H+ [extracellular space] + Mn2+ [extracellular space] => Citrate [cytosol] + H+ [cytosol] + Mn2+ [cytosol]

7. Cobalt (Co+2) transport via diffusion (extracellular to cytoplasm)
   Co2+ [cytosol] <=> Co2+ [extracellular space]
   Genes: WP_079724415.1

8. Chromate transport out via proton antiport
   H+ [extracellular space] + Chromate [cytosol] => H+ [cytosol] + Chromate [extracellular space]

9. Copper export via ATPase, EC 3.6.3.4
   ATP [cytosol] + Cu2+ [cytosol] + H2O [cytosol] => ADP [cytosol] + H+ [cytosol] + Phosphate [cytosol] + Cu2+ [extracellular space]
   Genes: WP_079722523.1

10. Cytidine transport in via proton symport
   Cytidine [extracellular space] + H+ [extracellular space] => Cytidine [cytosol] + H+ [cytosol]
   Genes: WP_079724427.1

11. D-alanine transport via proton symport
   D-Alanine [extracellular space] + H+ [extracellular space] <=> D-Alanine [cytosol] + H+ [cytosol]
   Genes: WP_079723378.1

12. Dextrin transport in via proton symport
   H+ [extracellular space] + Dextrin [extracellular space] => H+ [cytosol] + Dextrin [cytosol]

13. Ferric iron uptake, plasma membrane
   Fe3+ [extracellular space] => Fe3+ [cytosol]
   Genes: WP_079722520.1

14. D-fructose transport in via proton symport (periplasm)
   D-Fructose [periplasm] + H+ [periplasm] => D-Fructose [cytosol] + H+ [cytosol]
   Genes: WP_079723734.1

15. D-galactonate transport via proton symport, reversible
   D-Galactonate [extracellular space] + H+ [extracellular space] <=> D-Galactonate [cytosol] + H+ [cytosol]
   Genes: WP_079723911.1 or WP_079723912.1

16. D galactose transport in via proton symport
   D-Galactose [extracellular space] + H+ [extracellular space] => D-Galactose [cytosol] + H+ [cytosol]
   Genes: WP_079722513.1

17. D-galacturonate transport via proton symport, reversible
   D-Galacturonate [extracellular space] + H+ [extracellular space] <=> D-Galacturonate [cytosol] + H+ [cytosol]
   Genes: WP_079726193.1

18. D-glucuronate transport via proton symport, reversible
   D-Glucuronate [extracellular space] + H+ [extracellular space] <=> D-Glucuronate [cytosol] + H+ [cytosol]
   Genes: WP_079726193.1

19. L glutamate transport via proton symport  reversible
   L-Glutamate [extracellular space] + H+ [extracellular space] <=> L-Glutamate [cytosol] + H+ [cytosol]
   Genes: WP_079723856.1

20. Na+/glutamate symport
   L-Glutamate [extracellular space] + Sodium [extracellular space] => L-Glutamate [cytosol] + Sodium [cytosol]
   Genes: WP_079723856.1

21. Glycerol 3 phosphate transport in via proton symport
   Glycerol 3-phosphate [extracellular space] + H+ [extracellular space] => Glycerol 3-phosphate [cytosol] + H+ [cytosol]
   Genes: WP_079723812.1

22. Glycine betaine transport via proton symport, reversible
   Glycine betaine [extracellular space] + H+ [extracellular space] <=> Glycine betaine [cytosol] + H+ [cytosol]

23. Glycerol-3-phosphate : phosphate antiporter
   Phosphate [cytosol] + Glycerol 3-phosphate [extracellular space] => Glycerol 3-phosphate [cytosol] + Phosphate [extracellular space]
   Genes: WP_079723812.1

24. Hexadecanoate transport via proton symport
   H+ [periplasm] + Hexadecanoate (n-C16:0) [periplasm] => H+ [cytosol] + Hexadecanoate (n-C16:0) [cytosol]
   Genes: WP_079722635.1

25. Inositol transport in via proton symport
   H+ [extracellular space] + Myo-Inositol [extracellular space] <=> H+ [cytosol] + Myo-Inositol [cytosol]

26. MALTHPabc
   ATP [cytosol] + H2O [cytosol] + Maltoheptaose [extracellular space] => ADP [cytosol] + H+ [cytosol] + Maltoheptaose [cytosol] + Phosphate [cytosol]

27. Malate transport via diffusion (periplasm to cytosol)
   H+ [periplasm] + L-Malate [periplasm] <=> H+ [cytosol] + L-Malate [cytosol]

28. Mannotetraose transport via ABC transporter
   ATP [cytosol] + H2O [cytosol] + Mannotetraose [extracellular space] => ADP [cytosol] + H+ [cytosol] + Phosphate [cytosol] + Mannotetraose [cytosol]

29. L-methionine transport via ABC system
   ATP [cytosol] + H2O [cytosol] + L-Methionine [extracellular space] => ADP [cytosol] + H+ [cytosol] + L-Methionine [cytosol] + Phosphate [cytosol]
   Genes: WP_079725088.1 and WP_079725089.1 and WP_079725090.1

30. Magnesium transport in/out via permease (no H+)
   Magnesium [extracellular space] => Magnesium [cytosol]
   Genes: WP_079724415.1 or WP_079724990.1

31. Nickel transport via ABC system, EC 3.6.3.24
   ATP [cytosol] + H2O [cytosol] + Nickel [extracellular space] => ADP [cytosol] + H+ [cytosol] + Nickel [cytosol] + Phosphate [cytosol]

32. Octadecanoate transport via proton symport
   H+ [periplasm] + Octadecanoate (n-C18:0) [periplasm] => H+ [cytosol] + Octadecanoate (n-C18:0) [cytosol]
   Genes: WP_079724122.1

33. Octadecenoate transport via proton symport
   H+ [periplasm] + Octadecenoate (n-C18:1) [periplasm] => H+ [cytosol] + Octadecenoate (n-C18:1) [cytosol]
   Genes: WP_079724122.1

34. Phosphate transport via ABC system, EC 3.6.3.27
   ATP [cytosol] + H2O [cytosol] + Phosphate [extracellular space] => ADP [cytosol] + H+ [cytosol] + 2 Phosphate [cytosol]
   Genes: WP_079722942.1 and WP_079722944.1 and WP_079722945.1 and WP_079722946.1

35. Putrescine transport via ABC system, EC 3.6.3.31
   ATP [cytosol] + H2O [cytosol] + Putrescine [extracellular space] => ADP [cytosol] + H+ [cytosol] + Phosphate [cytosol] + Putrescine [cytosol]
   Genes: WP_079724413.1 and WP_079725276.1 and WP_079725279.1 and WP_079726215.1

36. Agmatine/putrescine antiporter (periplasm)
   Putrescine [cytosol] + Agmatine [periplasm] <=> Agmatine [cytosol] + Putrescine [periplasm]

37. SKMt2
   H+ [extracellular space] + Shikimate [extracellular space] <=> H+ [cytosol] + Shikimate [cytosol]
   Genes: WP_079725269.1

38. Sulfur diffusion
   Sulfur [extracellular space] <=> Sulfur [cytosol]
   Genes: none (spontaneous)

39. Thymidine transport in via proton symport
   H+ [extracellular space] + Thymidine [extracellular space] => H+ [cytosol] + Thymidine [cytosol]
   Genes: WP_079724427.1

40. L threonine reversible transport via proton symport
   H+ [extracellular space] + L-Threonine [extracellular space] <=> H+ [cytosol] + L-Threonine [cytosol]
   Genes: WP_079724769.1

41. Urate permease
   H+ [extracellular space] + Urate [extracellular space] <=> H+ [cytosol] + Urate [cytosol]

42. D-xylose transport in via proton symport
   H+ [extracellular space] + D-Xylose [extracellular space] => H+ [cytosol] + D-Xylose [cytosol]

43. Citrate transport in via Zn complex
   Citrate [extracellular space] + H+ [extracellular space] + Zinc [extracellular space] => Citrate [cytosol] + H+ [cytosol] + Zinc [cytosol]

44. Zinc transport out via antiport
   Zinc [cytosol] + H+ [extracellular space] + Potassium [extracellular space] => H+ [cytosol] + Potassium [cytosol] + Zinc [extracellular space]
   Genes: WP_079722971.1

Genes: WP_079724427.1, WP_079723856.1, WP_079722971.1, WP_079724415.1, WP_079722523.1, WP_079723378.1, WP_079722520.1, WP_079723734.1, WP_079723911.1, WP_079723912.1, WP_079722513.1, WP_079726193.1, WP_079723812.1, WP_079722635.1, WP_079725088.1, WP_079725089.1, WP_079725090.1, WP_079724990.1, WP_079724122.1, WP_079722942.1, WP_079722944.1, WP_079722945.1, WP_079722946.1, WP_079724413.1, WP_079725276.1, WP_079725279.1, WP_079726215.1, WP_079725269.1, WP_079724769.1